MapMan bin: Protein homeostasis > ubiquitin-proteasome system > ubiquitin-fold protein conjugation > Cullin-based ubiquitylation complexes > CUL4-DDB1 E3 ubiquitin ligase complexes > substrate adaptor activities > COP1-SPA substrate adaptor subcomplex > regulator component SPA
Species: Setaria viridis
Database: MapMan bin assignment (PLAZA 5.0)
Identifier: 19.2.2.8.3.4.4.2
Parent bin: Protein homeostasis > ubiquitin-proteasome system > ubiquitin-fold protein conjugation > Cullin-based ubiquitylation complexes > CUL4-DDB1 E3 ubiquitin ligase complexes > substrate adaptor activities > COP1-SPA substrate adaptor subcomplex

Genes assigned to this bin (2):
- LOC117857052 (protein SPA1-RELATED 4)
- LOC117848018 (protein SPA1-RELATED 2)
